Organism: Physcomitrium patens
Source: MapMan bin assignment (MapMan store resource 542)

Genes assigned to this bin (2):
- pp3c8_1940v3.1
- pp3c3_35180v3.1

MapMan bin: Photosynthesis > photophosphorylation > cytochrome b6/f complex > Rieske iron-sulfur component PetC
Identifier: 1.1.2.3
Parent bin: Photosynthesis > photophosphorylation > cytochrome b6/f complex
